# RNA processing > organelle machinery > RNA modification > C-to-U RNA editing > PPR-type RNA editing factor activities > RNA editing factor (DYW7)

Organism: Tripterygium wilfordii
Source: MapMan bin assignment (PLAZA 5.0)

Genes assigned to this bin (1):
- TWI56G0138

Identifier: 16.11.3.3.4.32
Parent bin: RNA processing > organelle machinery > RNA modification > C-to-U RNA editing > PPR-type RNA editing factor activities
